# Amdhd2
Organism: Mus musculus (translated from human by orthology)
Evidence: text mining, prediction, high-throughput screens or automatic expansion of pathway diagrams; not curated as such by hand
Identifier: Q8JZV7
Protein name: N-acetylglucosamine-6-phosphate deacetylase

Text-mined or predicted regulation:
1. Transcription factors without a cited paper, each regulates transcription of Amdhd2: Atf3, Max, Nfe2, Usf1, Usf2 [ENCODE-proximal]; Cebpa, Ctcf, E2f4, Egr1, Ets1, Hnf4a, Stat1, Tfap2c [PAZAR, DoRothEA confidence D]; Fos [ENCODE-proximal, PAZAR, DoRothEA confidence D]; Mitf [HOCOMOCO, PAZAR, DoRothEA confidence C]; Thap1 [ReMap, DoRothEA confidence D]